Toxoplasmosis - Theileria parva
KEGG pathway tpv05145
Organism: Theileria parva (Eukaryotes > Protists > Alveolates > Apicomplexans)
Genes are placed on KEGG's reference pathway by orthology. The organism may not use every step.
Class: Human Diseases > Infectious disease: parasitic

[Interactions and regulation (reference wiring, genes placed by orthology)]
Calcium cation is linked to TP01_0983 [CPK] group (TP01_0983 [CPK], TP01_1073 [CPK], TP02_0178 [CPK], TP02_0399 [CPK], TP02_0697 [CPK]) (relation type not given).

[Genes]
TP02_0148: heat shock protein 70 [K03283]
MPK16 (3502895): mitogen-activated protein kinase 1/3 [K04371; EC 2.7.11.24]
TP01_0359: mitogen-activated protein kinase 2 [K04371; EC 2.7.11.24]
TP02_0396: cytochrome c [K08738]
TP04_0712: cytochrome c [K08738]
TP01_0983: calcium-dependent protein kinase [K13412; EC 2.7.11.1]
TP01_1073: calmodulin-domain protein kinase [K13412; EC 2.7.11.1]
TP02_0178: protein kinase [K13412; EC 2.7.11.1]
TP02_0399: calcium-dependent protein kinase [K13412; EC 2.7.11.1]
TP02_0697: calmodulin-domain protein kinase [K13412; EC 2.7.11.1]
TP01_0650: apical merozoite antigen 1 [K13845]
TP02_0557: profilin-like protein [K14141]
TP01_0014: rhoptry neck protein 2 [K14145]
